Flp/Tad pili in Paraphotobacterium marinum NSCS20N07D

Genome GCF_002216855.1 (Gammaproteobacteria); 1 of 12 orthologous groups present.

- CpaF, Flp/Tad pilus assembly ATPase CpaF/TadA (COG4962): CF386_RS12415 (WP_089074744.1, 312 aa)
Not found in this genome: CpaA (COG4960), CpaB (COG3745), CpaC (COG4964), CpaE (COG4963), Flp (COG3847), RcpB (COG6008), TadB (COG4965), TadC (COG2064), TadD (COG5010), TadE (COG4961), TadF (COG6007)
